Molybdopterin biosynthesis in Halomonas organivorans

Class: Cofactor biosynthesis. Proteins placed by automatic annotation (unreviewed entries).

Member: molybdopterin synthase (EC 2.8.1.12). Genes: FHR96_002919 (A0A7W5BZK4)
  2 [molybdopterin-synthase sulfur-carrier protein]-C-terminal-Gly-aminoethanethioate + cyclic pyranopterin phosphate + H2O = molybdopterin + 2 [molybdopterin-synthase sulfur-carrier protein]-C-terminal Gly-Gly + 2 H(+) [RHEA:26333]
Member: molybdopterin molybdotransferase (EC 2.10.1.1). Genes: FHR96_002921 (A0A7W5BZU8), FHR96_001753 (A0A7W5G594)
  adenylyl-molybdopterin + molybdate = Mo-molybdopterin + AMP + H(+) [RHEA:35047]
Member: GTP 3',8-cyclase (EC 4.1.99.22). Genes: moaA (FHR96_002918, A0A7W5C1F3)
  GTP + AH2 + S-adenosyl-L-methionine = (8S)-3',8-cyclo-7,8-dihydroguanosine 5'-triphosphate + 5'-deoxyadenosine + L-methionine + A + H(+) [RHEA:49576]
Member: cyclic pyranopterin monophosphate synthase (EC 4.6.1.17). Genes: moaC (FHR96_002920, A0A7W5BZN7)
  (8S)-3',8-cyclo-7,8-dihydroguanosine 5'-triphosphate = cyclic pyranopterin phosphate + diphosphate [RHEA:49580]
Other members. Genes: FHR96_001754 (A0A7W5G5B5)
